EMBL GEMs Phormidesmis priestleyi ULC007: Vitamins and Cofactor Biosynthesis
Organism: Phormidesmis priestleyi ULC007
5 reactions and 4 genes.
The model file names no subsystems; reactions are grouped by the subsystem or pathway that their identifiers have in BiGG, VMH, KEGG or MetaCyc, so a group may be only a fragment of its pathway.

1. Oxygen Independent coproporphyrinogen-III oxidase
   2 S-Adenosyl-L-methionine + Coproporphyrinogen III + 2 Nicotinamide adenine dinucleotide phosphate - reduced + 2 Ferredoxin (oxidized form 4:2) => 2 CO2 + 2 5'-Deoxyadenosine + 2 H+ + 2 L-Methionine + 2 Nicotinamide adenine dinucleotide phosphate + Protoporphyrinogen IX + 2 Ferredoxin (reduced form 4:2)  (cytosol)
   Genes: WP_073074275.1

2. Hydroxymethylpyrimidine kinase (UTP)
   4-Amino-5-hydroxymethyl-2-methylpyrimidine + UTP => 4-Amino-2-methyl-5-phosphomethylpyrimidine + H+ + UDP  (cytosol)
   Genes: WP_073073577.1

3. Hydroxymethylpyrimidine kinase (GTP)
   4-Amino-5-hydroxymethyl-2-methylpyrimidine + GTP => 4-Amino-2-methyl-5-phosphomethylpyrimidine + GDP + H+  (cytosol)
   Genes: WP_073073577.1

4. 5,10-methylenetetrahydrofolate reductase (FADH2), EC 1.7.99.5
   Flavin adenine dinucleotide reduced + H+ + 5,10-Methylenetetrahydrofolate => 5-Methyltetrahydrofolate + Flavin adenine dinucleotide oxidized  (cytosol)
   Genes: WP_073071573.1

5. Phosphopantothenate-cysteine ligase, EC 6.3.2.5
   D-4'-Phosphopantothenate + CTP + L-Cysteine => N-((R)-4-Phosphopantothenoyl)-L-cysteine + CDP + H+ + Phosphate  (cytosol)
   Genes: WP_073072794.1

Genes: WP_073074275.1, WP_073073577.1, WP_073071573.1, WP_073072794.1